pyridoxal 5'-phosphate salvage II (plants)

Organism: Fragaria vesca subsp. Vesca
Source: Fvesca_vescaCyc enzyme list, placed on PMN pathways by enzyme name (computationally predicted pathway/genome database)

Reactions in order:
1. pyridoxine 5'-phosphate + H2O => pyridoxine + phosphate (EC 3.1.3.74; RXN-14181; location: periplasm (sensu Gram-negative Bacteria))
   no enzyme is linked to this step in the database
   follows step 2
2. ATP + pyridoxine => H+ + ADP + pyridoxine 5'-phosphate (EC 2.7.1.35; PNKIN-RXN)
   no enzyme is linked to this step in the database
   follows step 3, 4
3. dioxygen + pyridoxine 5'-phosphate => hydrogen peroxide + pyridoxal 5'-phosphate (EC 1.4.3.5; PNPOXI-RXN)
   enzyme: pyridoxine 5'-phosphate oxidase, encoded by FvH4_7g16970, FvH4_5g35940
   follows step 4, 5
4. H+ + NADPH + pyridoxal <=> NADP+ + pyridoxine (EC 1.1.1.65; PYRIDOXINE-4-DEHYDROGENASE-RXN)
   enzyme: pyridoxine 4-dehydrogenase, encoded by FvH4_6g38930, FvH4_3g29620, FvH4_7g32560
   follows step 5
5. pyridoxal + ATP => pyridoxal 5'-phosphate + H+ + ADP (EC 2.7.1.35; PYRIDOXKIN-RXN)
   enzyme: pyridoxal kinase, encoded by FvH4_1g24900
   follows step 9, 3
6. pyridoxamine 5'-phosphate + H2O => pyridoxamine + phosphate (EC 3.1.3.74; RXN-14046)
   no enzyme is linked to this step in the database
   follows step 8, 7
7. ATP + pyridoxamine => H+ + ADP + pyridoxamine 5'-phosphate (EC 2.7.1.35; PYRAMKIN-RXN)
   no enzyme is linked to this step in the database
   follows step 8
8. dioxygen + H2O + pyridoxamine 5'-phosphate => ammonium + hydrogen peroxide + pyridoxal 5'-phosphate (EC 1.4.3.5; PMPOXI-RXN)
   enzyme: pyridoxamine 5'-phosphate oxidase, encoded by FvH4_7g16970, FvH4_5g35940
   follows step 6
9. pyridoxal 5'-phosphate + H2O => pyridoxal + phosphate (EC 3.1.3.74; 3.1.3.74-RXN; location: periplasm (sensu Gram-negative Bacteria), cytosol)
   enzyme: pyridoxal phosphatase, encoded by FvH4_3g36780, FvH4_4g15270, FvH4_1g00490, FvH4_6g13490, FvH4_1g26080
   follows step 5, 3

Genes (11): FvH4_7g16970, FvH4_5g35940, FvH4_6g38930, FvH4_3g29620, FvH4_7g32560, FvH4_1g24900, FvH4_3g36780, FvH4_4g15270, FvH4_1g00490, FvH4_6g13490, FvH4_1g26080

Identifier: PWY-7204
Synonyms: vitamin B6 salvage (plants)
Pathway class: Vitamin B6 Biosynthesis
Evidence in the reference record: computational

Summary (from the reference record of this pathway):
Vitamin B6 is a group term for pyridoxal (PL), pyridoxine (PN), pyridoxamine (PM) and their 5'-phosphorylated derivatives pyridoxal 5'-phosphate (PLP), pyridoxine 5'-phosphate (PNP) and pyridoxamine 5'-phosphate (PMP) which are also referred to as vitamers. Plants, fungi and bacteria possess the biosynthetic capability to produce vitamin B6 via a de novo PLP biosynthesis [PMID 17822383] however auxotrophic organisms such as mammalians require the external uptake of the non-phosphorylated vitamers which are then being converted to PLP in the intracellular vitamin B6 salvage pathway [PMID 15483325]. Pyridoxal 5'-phosphate is considered the active form of vitamin B6 and is involved as essential cofactor in amino acid biosynthetic pathways [PMID 7840669] [PMID 11402193] [PMID 11344332] and a diversity of other enzymatic reactions [PMID 17512961] [PMID 19145213]. In plants, PLP is known as cofactor of various key enzymes which play a role in ethylene biosynthesis [PMID 10557240], chlorophyll and tetrapyrrole synthesis [PMID 12767809], de novo sphingolipid biosynthesis [PMID 11171191] and carbohydrate metabolism [PMID 6778873]. Moreover, vitamers have been shown to have antioxidant properties impeding the formation of reactive oxygen species (ROS) and are considered to be involved in stress response pathways [PMID 10687384] [PMID 17227548] [PMID 19903353] [PMID 19145213]. The vitamin B6 salvage pathway for plants is very similar to the bacterial variant (see pyridoxal 5'-phosphate salvage I). Three enzymes from plants catalyzing main reactions in the salvage pathway have been characterized so far. The non-phophorylated vitamers PL, PN, and PM are phosphorylated to PLP, PNP, and PMP through pyridoxal kinase(s). So far the phosphorylation of pyridoxal to pyridoxal 5'-phosphate has been demonstrated in wheat and Arabidopsis. Although not tested as substrates in these experiments it is expected that the pyridoxal kinase works likewise with pyridoxine and pyridoxamine [PMID 12244454] [PMID 15499907]. The reverse reactions catalyzed by phosphatases have been suggested based on homologues of microbial and animal genes that exist in plant genomes but no enzymes have been reported yet. The formed phosphorylated vitamers, i.e. pyridoxine 5'-phosphate and pyridoxamine 5'-phosphate are converted to pyridoxal 5'-phosphate by the catalytic action of pyridoxine/pyrimidine 5'-phosphate oxidases [PMID 17224143] [PMID 7138019]. In addition, a pyridoxal reductase from Arabidopsis has been purified that catalyzes the NADPH-dependent reduction of pyridoxal to pyridoxine [PMID 21533842]. Hence, it appears that plants, with the vitamin B6 salvage pathway, maintain pools of the various vitamers and possess the ability to generate and recycle non-phosphorylated and phosphorylated forms which upon demand generate the active vitamin B6 pyridoxal 5'-phosphate.
